Guanine degradation in Kushneria konosiri

Class: Purine metabolism. Proteins placed by automatic annotation (unreviewed entries).

Sub-pathway: xanthine from guanine
Step 1 of 1: guanine deaminase (EC 3.5.4.3). Genes: B9G99_15150 (A0A2Z2H9L0)
  guanine + H2O + H(+) = xanthine + NH4(+) [RHEA:14665]
